Organism: Secale cereale
Source: MapMan bin assignment (PLAZA 5.0)

Genes assigned to this bin (1):
- GWHGASIY015722

MapMan bin: Photosynthesis > photorespiration > glycerate kinase
Identifier: 1.3.7
Parent bin: Photosynthesis > photorespiration
